16bestgem Dictyota dichotoma MALE: D-sorbitol degradation I
Organism: Dictyota dichotoma
3 reactions and 6 genes.

1. D-sorbitol 2-dehydrogenase
   D-sorbitol + NAD+ <=> keto-D-fructose + NADH + H+  (cytosol)
   Genes: D_dichotoma_M_contig4115_13448_1

2. RXN-14515
   keto-D-fructose => β-D-fructofuranose  (cytosol)

3. ATP:D-fructose 6-phosphotransferase
   β-D-fructofuranose + ATP => H+ + β-D-fructofuranose 6-phosphate + ADP  (cytosol)
   Genes: (D_dichotoma_M_contig1002_118_1) or (D_dichotoma_M_contig2068_6639_1) or (D_dichotoma_M_contig559_16308_1) or (D_dichotoma_M_contig398_13057_1) or (D_dichotoma_M_contig10_53_1)

Genes: D_dichotoma_M_contig1002_118_1, D_dichotoma_M_contig2068_6639_1, D_dichotoma_M_contig559_16308_1, D_dichotoma_M_contig398_13057_1, D_dichotoma_M_contig10_53_1, D_dichotoma_M_contig4115_13448_1